Arginine biosynthesis - Lysinibacter sp. HNR
KEGG pathway lyh00220
Organism: Lysinibacter sp. HNR (Prokaryotes > Bacteria > Actinomycetota > Lysinibacter)
Genes are placed on KEGG's reference pathway by orthology. The organism may not use every step.
Only part of this genome's gene assignments is listed here.
Class: Metabolism > Amino acid metabolism

Ornithine biosynthesis, glutamate => ornithine (module M00028, complete in this genome):
1. L-Glutamate => N-Acetyl-L-glutamate. Acetyl-CoA + L-Glutamate <=> CoA + N-Acetyl-L-glutamate (R00259, EC 2.3.1.1). Catalysed by amino-acid N-acetyltransferase: FrondiHNR_10105; glutamate N-acetyltransferase / amino-acid N-acetyltransferase: argJ (FrondiHNR_03180).
2. N-Acetyl-L-glutamate => N-Acetyl-L-glutamate 5-phosphate. ATP + N-Acetyl-L-glutamate <=> ADP + N-Acetyl-L-glutamate 5-phosphate (R02649, EC 2.7.2.8). Catalysed by acetylglutamate kinase: argB (FrondiHNR_03185).
3. N-Acetyl-L-glutamate 5-phosphate => N-Acetyl-L-glutamate 5-semialdehyde. N-Acetyl-L-glutamate 5-semialdehyde + Orthophosphate + NADP+ <=> N-Acetyl-L-glutamate 5-phosphate + NADPH + H+ (R03443, EC 1.2.1.38). Catalysed by N-acetyl-gamma-glutamyl-phosphate reductase: argC (FrondiHNR_03175).
4. N-Acetyl-L-glutamate 5-semialdehyde => N-Acetylornithine. N-Acetylornithine + 2-Oxoglutarate <=> N-Acetyl-L-glutamate 5-semialdehyde + L-Glutamate (R02283, EC 2.6.1.11). Catalysed by acetylornithine/N-succinyldiaminopimelate aminotransferase: FrondiHNR_03190.
5. N-Acetylornithine <=> L-Ornithine. N-Acetylornithine + L-Glutamate <=> L-Ornithine + N-Acetyl-L-glutamate (R02282, EC 2.3.1.35). Catalysed by glutamate N-acetyltransferase / amino-acid N-acetyltransferase: argJ.

Arginine biosynthesis, ornithine => arginine (module M00844, complete in this genome):
1. Carbamoyl phosphate + L-Ornithine => L-Citrulline. Carbamoyl phosphate + L-Ornithine <=> Orthophosphate + L-Citrulline (R01398, EC 2.1.3.3). Catalysed by ornithine carbamoyltransferase: argF (FrondiHNR_03195).
2. L-Citrulline + L-Aspartate => N-(L-Arginino)succinate. ATP + L-Citrulline + L-Aspartate <=> AMP + Diphosphate + N-(L-Arginino)succinate (R01954, EC 6.3.4.5). Catalysed by argininosuccinate synthase: argG (FrondiHNR_12210).
3. N-(L-Arginino)succinate => L-Arginine + Fumarate. N-(L-Arginino)succinate <=> Fumarate + L-Arginine (R01086, EC 4.3.2.1). Catalysed by argininosuccinate lyase: argH (FrondiHNR_03205).

Ornithine-ammonia cycle (module M00978, partly present):
1. Ammonia => L-Glutamine. ATP + L-Glutamate + Ammonia <=> ADP + Orthophosphate + L-Glutamine (R00253, EC 6.3.1.2). Catalysed by glutamine synthetase: FrondiHNR_06600, glnA (FrondiHNR_06610).
2. L-Glutamine => Carbamoyl phosphate. 2 ATP + L-Glutamine + HCO3- + H2O <=> 2 ADP + Orthophosphate + L-Glutamate + Carbamoyl phosphate (R00575, EC 6.3.5.5). Catalysed by carbamoyl-phosphate synthase large subunit: carB (FrondiHNR_07250); carbamoyl-phosphate synthase small subunit: carA (FrondiHNR_07255).
3. Carbamoyl phosphate => L-Citrulline. Reaction R01398 (argF), as in step 1 of module M00844.
4. L-Citrulline => N-(L-Arginino)succinate. Reaction R01954 (argG), as in step 2 of module M00844.
5. N-(L-Arginino)succinate => L-Arginine. Reaction R01086 (argH), as in step 3 of module M00844.
6. L-Arginine => CO2 + Ammonia. Reaction R13308.

Further reactions:
  L-Arginine => L-Ornithine + Urea. L-Arginine + H2O <=> L-Ornithine + Urea (R00551, EC 3.5.3.1). Catalysed by arginase: FrondiHNR_10610.
  Ammonia <=> Carbamoyl phosphate. ATP + Ammonia + HCO3- <=> ADP + Carbamoyl phosphate + H2O (R00150, EC 2.7.2.2). Catalysed by carbamate kinase: FrondiHNR_04010.
  L-Glutamate <=> Ammonia. L-Glutamate + NADP+ + H2O <=> 2-Oxoglutarate + Ammonia + NADPH + H+ (R00248, EC 1.4.1.4). Catalysed by glutamate dehydrogenase (NADP+): gdhA (FrondiHNR_09460).
  L-Arginine <=> L-Citrulline. L-Arginine + H2O <=> L-Citrulline + Ammonia (R00552, EC 3.5.3.6). Catalysed by arginine deiminase: arcA (FrondiHNR_08600).
  L-Glutamine => Ammonia. L-Glutamine + H2O <=> L-Glutamate + Ammonia (R00256, EC 3.5.1.2, 6.3.5.5). Catalysed by glutaminase: glsA (FrondiHNR_08485); carbamoyl-phosphate synthase large subunit: carB; carbamoyl-phosphate synthase small subunit: carA; phosphoribosylformylglycinamidine synthase subunit PurQ / glutaminase: purQ (FrondiHNR_02045).
  2-Oxoglutarate => L-Glutamate. L-Aspartate + 2-Oxoglutarate <=> Oxaloacetate + L-Glutamate (R00355, EC 2.6.1.1). Catalysed by aspartate aminotransferase: FrondiHNR_02550.

Modules complete in this genome:
  Ornithine biosynthesis, glutamate => ornithine (M00028)
  Arginine biosynthesis, ornithine => arginine (M00844)
